Synthesis and degradation of ketone bodies in Chryseobacterium manosquense
Subsystem of 2754694.3 (emmamglass/ProbioticsAndWomensHealth), a genome-scale metabolic model of Chryseobacterium manosquense. It holds 3 reactions and 4 genes.
The model file names no subsystems; reactions are grouped by the subsystem or pathway that their identifiers have in BiGG, VMH, KEGG or MetaCyc, so a group may be only a fragment of its pathway.
Identifiers like fba:FIC_00876 are KEGG genes, often of other species, which seem to stand in for this genome's matching genes.

reaction | equation | compartment | EC | gene rule | PMID
Succinyl-Coa:Acetoacetate Coa-Transferase | Acetoacetate + Succinyl-CoA <-> Succinate + Acetoacetyl-CoA | cytosol | 2.8.3.5 | fba:FIC_00876 or chrz:CO230_05735 | -
Hydroxymethylglutaryl Coa Synthase, Mitochondrial | H2O + Acetyl-CoA + Acetoacetyl-CoA -> CoA + H+ + HMG-CoA | cytosol | 2.3.3.10, 4.1.3.5 | cih:ATE47_10575 | -
Hydroxymethylglutaryl Coenzyme A Lyase | HMG-CoA -> Acetyl-CoA + Acetoacetate | cytosol | 4.1.3.4 | fba:FIC_00098 | -

Genes: fba:FIC_00876, chrz:CO230_05735, cih:ATE47_10575, fba:FIC_00098